Pathway: Citrate cycle (TCA cycle) - Shinella oryzae
KEGG pathway soj00020
Organism: Shinella oryzae (Prokaryotes > Bacteria > Alphaproteobacteria > Shinella)
The steps and any description are KEGG's general ones. This genome's genes are matched to them by orthology.
Only part of this genome's gene assignments is listed here.
Class: Metabolism > Carbohydrate metabolism

[Citrate cycle, second carbon oxidation, 2-oxoglutarate => oxaloacetate (module M00011, complete in this genome)]
Step 1: 2-Oxoglutarate + Enzyme N6-(lipoyl)lysine => [Dihydrolipoyllysine-residue succinyltransferase] S-succinyldihydrolipoyllysine. Reaction R00621 then R03316 or R01700.
Step 2: [Dihydrolipoyllysine-residue succinyltransferase] S-succinyldihydrolipoyllysine <=> Succinyl-CoA + Enzyme N6-(dihydrolipoyl)lysine. Succinyl-CoA + Enzyme N6-(dihydrolipoyl)lysine <=> CoA + [Dihydrolipoyllysine-residue succinyltransferase] S-succinyldihydrolipoyllysine (R02570, EC 2.3.1.61). Catalysed by 2-oxoglutarate dehydrogenase E2 component (dihydrolipoamide succinyltransferase): odhB (K6301_13630).
Step 3: Enzyme N6-(dihydrolipoyl)lysine <=> Enzyme N6-(lipoyl)lysine. Enzyme N6-(dihydrolipoyl)lysine + NAD+ <=> Enzyme N6-(lipoyl)lysine + NADH + H+ (R07618, EC 1.8.1.4). Catalysed by dihydrolipoyl dehydrogenase: lpdA (K6301_07295), lpdA (K6301_13605), lpdA (K6301_17640).
Step 4: Succinyl-CoA <=> Succinate. ATP + Succinate + CoA <=> ADP + Orthophosphate + Succinyl-CoA (R00405, EC 6.2.1.5). Catalysed by succinyl-CoA synthetase alpha subunit: sucD (K6301_13640); succinyl-CoA synthetase beta subunit: sucC (K6301_13645).
Step 5: Succinate <=> Fumarate. Quinone + Succinate <=> Hydroquinone + Fumarate (R02164, EC 1.3.5.1). Catalysed by succinate dehydrogenase flavoprotein subunit: sdhA (K6301_13670); succinate dehydrogenase iron-sulfur subunit: K6301_13665; succinate dehydrogenase cytochrome b subunit: sdhC (K6301_13680); succinate dehydrogenase membrane anchor subunit: sdhD (K6301_13675).
Step 6: Fumarate <=> (S)-Malate. (S)-Malate <=> Fumarate + H2O (R01082, EC 4.2.1.2). Catalysed by fumarate hydratase, class II: fumC (K6301_08090).
Step 7: (S)-Malate <=> Oxaloacetate. (S)-Malate + NAD+ <=> Oxaloacetate + NADH + H+ (R00342, EC 1.1.1.37). Catalysed by malate dehydrogenase: mdh (K6301_13650).

[Citrate cycle, first carbon oxidation, oxaloacetate => 2-oxoglutarate (module M00010, complete in this genome)]
Step 1: Oxaloacetate + Acetyl-CoA <=> Citrate. Citrate + CoA <=> Acetyl-CoA + H2O + Oxaloacetate (R00351, EC 2.3.3.1). Catalysed by citrate synthase: gltA (K6301_06540).
Step 2: Citrate <=> Isocitrate. Citrate <=> cis-Aconitate + H2O (R01325, EC 4.2.1.3). Catalysed by aconitate hydratase A / 2-methylisocitrate dehydratase: acnA (K6301_14255). Then: Isocitrate <=> cis-Aconitate + H2O (R01900, EC 4.2.1.3). Catalysed by aconitate hydratase A / 2-methylisocitrate dehydratase: acnA. Alternatively: Citrate <=> Isocitrate (R01324, EC 4.2.1.3). Catalysed by aconitate hydratase A / 2-methylisocitrate dehydratase: acnA.
Step 3: Isocitrate => 2-Oxoglutarate. Reaction R01899 then R00268 or R00267 or R00709.

[Further reactions]
- Pyruvate + Thiamin diphosphate => 2-(alpha-Hydroxyethyl)thiamine diphosphate. Pyruvate + Thiamin diphosphate <=> 2-(alpha-Hydroxyethyl)thiamine diphosphate + CO2 (R00014, EC 1.2.4.1). Catalysed by pyruvate dehydrogenase E1 component subunit alpha: pdhA (K6301_07320); pyruvate dehydrogenase E1 component subunit beta: K6301_20290.
- 2-(alpha-Hydroxyethyl)thiamine diphosphate + Enzyme N6-(lipoyl)lysine <=> [Dihydrolipoyllysine-residue acetyltransferase] S-acetyldihydrolipoyllysine + Thiamin diphosphate (R03270, EC 1.2.4.1). Catalysed by pyruvate dehydrogenase E1 component subunit alpha: pdhA; pyruvate dehydrogenase E1 component subunit beta: K6301_20290.
- Pyruvate => Oxaloacetate. ATP + Pyruvate + HCO3- <=> ADP + Orthophosphate + Oxaloacetate (R00344, EC 6.4.1.1). Catalysed by pyruvate carboxylase: pyc (K6301_14275).

[Modules complete in this genome]
- Citrate cycle, first carbon oxidation, oxaloacetate => 2-oxoglutarate (M00010)
- Citrate cycle, second carbon oxidation, 2-oxoglutarate => oxaloacetate (M00011)
